Infantile Hypotonia with Psychomotor Retardation and Characteristic Facies
Mus musculus, Rat Genome Database disease ontology annotations

Identifier: DOID:9006603
Parent terms: is a Infantile Hypotonia with Psychomotor Retardation; is a Facies
Child terms with annotated genes: infantile hypotonia with psychomotor retardation and characteristic facies-3 (1); Infantile Hypotonia with Psychomotor Retardation and Characteristic Facies 2 (1); Infantile Hypotonia with Psychomotor Retardation and Characteristic Facies 1 (2)
Evidence codes: ISO sequence orthology

Genes annotated directly (2):
- Nalcn (sodium leak channel, non-selective): ISO from ClinVar PMID:25741868
- Unc80 (unc-80, NALCN activator): ISO from ClinVar PMID:24033266

Further genes annotated to more specific terms (1):
- Tbck (TBC1 domain containing kinase)
